CDP-diacylglycerol biosynthesis in Saprospira grandis str. Lewin

Class: Phospholipid metabolism. Proteins placed by automatic annotation (unreviewed entries).

Sub-pathway: CDP-diacylglycerol from sn-glycerol 3-phosphate
Step 3 of 3: phosphatidate cytidylyltransferase (EC 2.7.7.41). Genes: cdsA (SGRA_2025, H6L2B8)
  a 1,2-diacyl-sn-glycero-3-phosphate + CTP + H(+) = a CDP-1,2-diacyl-sn-glycerol + diphosphate [RHEA:16229]
